Pathway: Penicillin and cephalosporin biosynthesis - Paucilactobacillus nenjiangensis
KEGG pathway lnn00311
Organism: Paucilactobacillus nenjiangensis (Prokaryotes > Bacteria > Bacilli > Paucilactobacillus)
Derived from the reference map by orthology, which does not show that the pathway is active here.
Class: Metabolism > Biosynthesis of other secondary metabolites

Penicillins (Penams) and cephalosporins (cephems) are beta-lactam antibiotics containing 6-aminopenicillanate (6-APA) and 7-aminocephalosporanate (7-ACA) nuclei, respectively. 6-APA and 7-ACA are key intermediates for a variety of semisynthetic penicillin and cephalosporin derivatives. Penicillins are produced only by fungi, while cephalosporins (including cephamycins) are produced by fungi and bacteria. Both antibiotics are synthesized from L-2-aminoadipate, L-cysteine and L-valine through a common pathway. It starts with the condensation of these three amino acids by the non-ribosomal peptide synthetase to form the tripeptide delta-(L-2-aminoadipyl)-L-cysteinyl-D-valine (ACV). The linear ACV tripeptide is then converted to bicyclic isopenicillin N by isopenicillin N synthase, in which the beta-lactam ring is formed. Isopenicillin N is the branch point of penicillin and cephalosporin pathways.

Reactions:
- Penicillin => 6-Aminopenicillanate. Penicillin + H2O <=> Carboxylate + 6-Aminopenicillanate (R02170, EC 3.5.1.11). Catalysed by penicillin V amidase: F0161_02275.
- Penicillin => Penicilloic acid. Penicillin + H2O <=> Penicilloic acid (R06363, EC 3.5.2.6). Catalysed by beta-lactamase class A: F0161_02975.
